Phosphonate and phosphinate metabolism - Draconibacterium halophilum
KEGG pathway drc00440
Organism: Draconibacterium halophilum (Prokaryotes > Bacteria > Bacteroidota > Draconibacterium)
Genes are placed on KEGG's reference pathway by orthology. The organism may not use every step.
Only part of this genome's gene assignments is listed here.
Class: Metabolism > Metabolism of other amino acids

Natural products containing carbon-phosphorous bonds, so-called C-P compounds, are derivatives of phosphonate and phosphinate with substitution of alkyl group for hydrogen of phosphorus-hydrogen bonds. C-P compounds have been found in many organisms, but only protists and bacteria, mostly Actinobacteria, have biosynthetic capacity. A common reaction in the biosynthetic pathway is C-P bond forming reaction from phosphoenolpyruvate (PEP) to phosphonopyruvate (PnPy) catalyzed by PEP phosphomutase. 2-Aminoethylphosphonate (AEP) is the most abundant C-P compound in the natural world. AEP derivatives include phosphonoprotein, phosphonoglycan, and phosphonolipid. Other known C-P compounds are bioactive substances used in medicine (antibiotics) and agriculture (herbicide) such as fosfomycin, FR-33289, rhizocticin, and bialaphos.

Reactions:
Phosphoenolpyruvate <=> 3-Phosphonopyruvate (R00661, EC 5.4.2.9). Catalysed by phosphoenolpyruvate phosphomutase / 2-hydroxyethylphosphonate cytidylyltransferase: aepX (G0Q07_19260).
3-Phosphonopyruvate => Phosphonoacetaldehyde. 3-Phosphonopyruvate <=> Phosphonoacetaldehyde + CO2 (R04053, EC 4.1.1.82). Catalysed by phosphonopyruvate decarboxylase: aepY (G0Q07_19265).
